L-proline degradation into L-glutamate in Paramagnetospirillum kuznetsovii

Class: Amino-acid degradation. Proteins placed by automatic annotation (unreviewed entries).

Sub-pathway: L-glutamate from L-proline
Step 2 of 2: L-glutamate gamma-semialdehyde dehydrogenase (EC 1.2.1.88); proline dehydrogenase (EC 1.5.5.2). Genes: CU669_07620 (A0A364NZX9)
  L-glutamate 5-semialdehyde + NAD(+) + H2O = L-glutamate + NADH + 2 H(+) [RHEA:30235]
  L-proline + a quinone = (S)-1-pyrroline-5-carboxylate + a quinol + H(+) [RHEA:23784]
